EMBL GEMs Cellvibrio mixtus subsp mixtus J3 8: Membrane Metabolism
Organism: Cellvibrio mixtus subsp mixtus J3 8
12 reactions and 3 genes.
The model file names no subsystems; reactions are grouped by the subsystem or pathway that their identifiers have in BiGG, VMH, KEGG or MetaCyc, so a group may be only a fragment of its pathway.

reaction | equation | compartment | EC | gene rule | PMID
FASm220 | 3 H+ + (S)-Methylmalonyl-CoA + 2 NADPH + Arachidic acid → CO2 + CoA + H2O + 2 NADP+ + Methyl behenic acid | cytosol | - | WP_039913727.1 | -
FASm240 | 3 H+ + (S)-Methylmalonyl-CoA + 2 NADPH + Methyl behenic acid → CO2 + CoA + H2O + 2 NADP+ + Dimethyl lignoceric acid | cytosol | - | WP_039913727.1 | -
FASm260 | 3 H+ + (S)-Methylmalonyl-CoA + 2 NADPH + Dimethyl lignoceric acid → CO2 + CoA + H2O + 2 NADP+ + Tri-methyl hexacosanoate | cytosol | - | WP_039913727.1 | -
FASm280 | 3 H+ + (S)-Methylmalonyl-CoA + 2 NADPH + Tri-methyl hexacosanoate → CO2 + CoA + H2O + 2 NADP+ + Tetra-methyl octacosanoate | cytosol | - | WP_039913727.1 | -
PDIMAS | 2 H+ + 2 Tetra-methyl octacosanoate + Phthiocerol A → 2 H2O + Phthiocerol dimycocerosate A (Mtb) | cytosol | - | WP_052417752.1 | -
ARACHTA | Acyl carrier protein + Arachidyl coenzyme A ⇌ CoA + Eicosanoyl-ACP (n-C20:0) | cytosol | - | - | -
PREPTHS | 14 H+ + 2 Malonyl-CoA + 2 (S)-Methylmalonyl-CoA + 10 NADPH + Eicosanoyl-ACP (n-C20:0) → 2 CO2 + 4 CoA + 5 H2O + 10 NADP+ + Phthiocerol precursor bound ACP | cytosol | - | WP_039913011.1 and WP_039913727.1 | -
PREPHACPH | H2O + Phthiocerol precursor bound ACP → Acyl carrier protein + H+ + Phthiocerol precursor | cytosol | - | - | -
PREPTTA | Acyl carrier protein + Phthiocerol precursor bound coenzyme A ⇌ CoA + Phthiocerol precursor bound ACP | cytosol | - | - | -
FACOALPREPH | ATP + CoA + Phthiocerol precursor → AMP + Diphosphate + Phthiocerol precursor bound coenzyme A | cytosol | - | WP_052417752.1 | -
PHTHDLS | H+ + Phthiocerol precursor → CO2 + Phthiodolone | cytosol | - | - | -
PHTHS | S-Adenosyl-L-methionine + NADPH + Phthiodolone → S-Adenosyl-L-homocysteine + NADP+ + Phthiocerol A | cytosol | - | - | -

Genes: WP_052417752.1, WP_039913727.1, WP_039913011.1